Myo-inositol degradation into D-glucuronate in Camellia sinensis var. sinensis

Class: Polyol metabolism. Proteins placed by automatic annotation (unreviewed entries).

Sub-pathway: D-glucuronate from myo-inositol
Step 1 of 1: inositol oxygenase (EC 1.13.99.1). Genes: TEA_021944 (A0A4S4DAL7), TEA_016512 (A0A4S4DSY0), TEA_008636 (A0A4S4EAD4), TEA_016002 (A0A4S4EC05), TEA_015121 (A0A4S4EVE3)
  myo-inositol + O2 = D-glucuronate + H2O + H(+) [RHEA:23696]

Not placed at a step:
Other members. Genes: TEA_000734 (A0A4S4F163)
